A KEGG organism pathway
Organism: Mycobacterium senriense (Prokaryotes > Bacteria > Actinomycetota > Mycobacterium)
The steps and any description are KEGG's general ones. This genome's genes are matched to them by orthology.
Only part of this genome's gene assignments is listed here.

Genes
cysE (MTY59_36190): serine O-acetyltransferase [K00640; EC 2.3.1.30]
wecA (MTY59_32750): UDP-GlcNAc:undecaprenyl-phosphate/decaprenyl-phosphate GlcNAc-1-phosphate transferase [K02851; EC 2.7.8.33, 2.7.8.35]

This pathway is Exopolysaccharide biosynthesis - Mycobacterium senriense.
KEGG pathway mser00543
Class: Metabolism > Glycan biosynthesis and metabolism
